ADP-L-glycero-beta-D-manno-heptose biosynthesis in Acidithiobacillus marinus

Class: Nucleotide-sugar biosynthesis. Proteins placed by automatic annotation (unreviewed entries).

Sub-pathway: ADP-L-glycero-beta-D-manno-heptose from D-glycero-beta-D-manno-heptose 7-phosphate
Step 4 of 4: ADP-glyceromanno-heptose 6-epimerase (EC 5.1.3.20). Genes: hldD (B1757_12495, A0A2I1DJ29)
  ADP-D-glycero-beta-D-manno-heptose = ADP-L-glycero-beta-D-manno-heptose [RHEA:17577]
